NAC070 targets
Arabidopsis thaliana, PlantRegMap

Transcription factor gene: AT4G10350
Family: NAC
Product: NAC domain containing protein 70
Method: promoter motif matches that lie in conserved elements or pass the FunTFBS conservation filter

Targets with a functional binding site (FunTFBS) (32):
ABCA3, ARI16, AT1G32250, AT1G32880, AT1G33670, AT1G34580, AT1G77730, AT2G29040, AT2G33855, AT3G25960, AT3G47660, AT3G55650, AT3G60328, AT4G00780, AT4G33170, AT5G10650, AT5G26114, AT5G53635, AT5G61090, BAM6, bZIP43, C2, CLE9, CRF5, DREB19,
HAC2, MGP4, MYB120, RR16, RTFL9, SYTD, WIH3

Targets with a motif in a conserved element (200):
REM22, FACT, AT1G03440, ABCA8, AT3G02100, AT2G46190, AT4G21250, AT3G25597, AT1G02570, AT1G18470, AT2G15730, AT1G61610, TRXF2, AT1G48510, PHOT1, SPPL5, AT3G63050, MS2, AT5G39230, EC1.3, AT5G10690, AT3G47180, WRKY25, AT3G01085, AT4G39110,
AT3G46585, PDE247, GC4, AT2G46995, AT3G63290, BAG2, MIF3, AT1G43600, AT4G12065, AT5G48690, CPK25, AT2G38790, AT4G15810, AT1G73340, NAC083, GSTF4, CDC20.5, AT3G26440, CESA9, AT5G26100, AT1G49390, RS2Z32, AT4G24170, BON2, AT4G29710,
AT4G05494, NAC050, AT1G58120, AT1G08240, NAC010, AT3G60966, AT1G54230, ROPGEF10, MIR172d, UXS5, AT2G21380, AT4G32440, AT4G18810, A7, AT4G07670, AT3G19615, RR17, AT1G31720, GEX1, AT1G64625, ANAC087, AT4G14225, MAPKKK16, AT3G25590, AT1G10800,
AT1G21340, AT2G21480, AT3G01190, HDG7, DAZ2, AT1G28260, AT5G06010, MAP65-9, AT3G19240, AT2G37660, AT5G39480, AT3G24450, MEF18, AT5G02640, AT1G06923, GXM3, AT1G18960, AT2G29030, CAM3, AT5G59395, PTAC16, SUC8, CAX7, AT1G12590, ICK1,
CYP88A3, AT2G21980, NAC073, AT4G15820, NAC103, AT3G27230, AT5G11325, AT4G39530, SSL1, AT5G02385, AT3G18670, AT1G10810, AT1G77770, SPPL2, RAN2, AAC3, LRX1, AT1G29210, RLP55, AT4G04980, AT3G56360, CRF6, APK2A, PERK11, AT4G21260,
AT3G11415, IDA, AT1G65140, AT3G45390, SCE1, AT5G59385, ERL2, MIR156h, AT5G24879, AT1G29200, OFP17, AT5G41170, AT5G45745, AT5G59400, AT1G49110, CTL2, AT4G18920, AT4G25090, AT5G10660, rps4, AT1G79480, CSI1, AT3G44955, AT5G24940, AT2G44930,
CNGC15, AT3G28900, AT5G11225, AT5G65030, SCP2, CYP704B1, WOX11, psbM, SUC6, AT4G00467, AT4G28460, TTL4, NAC077, AT4G09130, PAP1, AT2G27850, AT2G29780, RRP41, AT2G21760, AT2G19410, AT5G10695, AT1G06330, AT4G18815, CRF7, TPR13,
CAX6, AT5G25320, HMA2, AT2G23060, AT3G15534, AT2G40450, AT2G20970, CLE16, AT1G65130, EXPA12, AT1G29020, AT2G03250, SPL2, AT5G54375, AT1G09880, AT5G49350, NAC062, ARI12, AT1G58122, RABA1c, AT1G65342, AT1G09170, AT1G76630, AT5G24880, IQD10
